EMBL GEMs Thermoanaerobacterium thermosaccharolyticum DSM 571: Murein Recycling
Organism: Thermoanaerobacterium thermosaccharolyticum DSM 571
7 reactions and 8 genes.
The model file names no subsystems; reactions are grouped by the subsystem or pathway that their identifiers have in BiGG, VMH, KEGG or MetaCyc, so a group may be only a fragment of its pathway.

reaction | equation | compartment | EC | gene rule | PMID
MDDEP1pp: Murein D,D-endopeptidase (murein4px4p) (periplasm) | H2O + Two disacharide linked murein units, tetrapeptide corsslinked tetrapeptide (A2pm->D-ala) (middle of chain) → Two linked disacharide tetrapeptide murein units (uncrosslinked, middle of chain) | periplasm | - | - | -
MLTGY1pp: Murein lytic transglycosylase (murein4p4p) (periplasm) | Two linked disacharide tetrapeptide murein units (uncrosslinked, middle of chain) → 2 N-Acetyl-D-glucosamine(anhydrous)N-Acetylmuramyl-tetrapeptide | periplasm | - | TTHE_RS05465 [WP_013297592_1] or TTHE_RS05500 [WP_013297597_1] | -
AGM4PApp: N-Acetyl-D-glucosamine(anhydrous)N-Acetylmuramyl-tetrapeptide amidase (periplasm) | N-Acetyl-D-glucosamine(anhydrous)N-Acetylmuramyl-tetrapeptide + H2O → L-alanine-D-glutamate-meso-2,6-diaminoheptanedioate-D-alanine + N-Acetyl-D-glucosamine(anhydrous)N-Acetylmuramic acid | periplasm | - | TTHE_RS12885 [WP_013299004_1] or TTHE_RS10370 [WP_041587469_1] | -
MLDEP2pp: Murein L,D-endopeptidase (murein5px3p) (periplasm) | H2O + Two disacharide linked murein units, pentapeptide corsslinked tripeptide (A2pm->A2pm) (middle of chain) → Two linked disacharide pentapeptide and tripeptide murein units (uncrosslinked, middle of chain) | periplasm | - | TTHE_RS03150 [WP_013297158_1] or TTHE_RS05340 [WP_013297567_1] or TTHE_RS06955 [WP_013297882_1] or TTHE_RS13320 [WP_013299095_1] | -
MLTGY2pp: Murein lytic transglycosylase (murein4p3p) (periplasm) | Two linked disacharide tetrapeptide and tripeptide murein units (uncrosslinked, middle of chain) → N-Acetyl-D-glucosamine(anhydrous)N-Acetylmuramyl-tripeptide + N-Acetyl-D-glucosamine(anhydrous)N-Acetylmuramyl-tetrapeptide | periplasm | - | TTHE_RS05465 [WP_013297592_1] or TTHE_RS05500 [WP_013297597_1] | -
AGM3PApp: N-Acetyl-D-glucosamine(anhydrous)N-Acetylmuramyl-tripeptide amidase (periplasm) | N-Acetyl-D-glucosamine(anhydrous)N-Acetylmuramyl-tripeptide + H2O → L-alanine-D-glutamate-meso-2,6-diaminoheptanedioate + N-Acetyl-D-glucosamine(anhydrous)N-Acetylmuramic acid | periplasm | - | TTHE_RS12885 [WP_013299004_1] or TTHE_RS10370 [WP_041587469_1] | -
MLTGY3pp: Murein lytic transglycosylase (murein3p3p) (periplasm) | Two linked disacharide tripeptide murein units (uncrosslinked, middle of chain) → 2 N-Acetyl-D-glucosamine(anhydrous)N-Acetylmuramyl-tripeptide | periplasm | - | TTHE_RS05465 [WP_013297592_1] or TTHE_RS05500 [WP_013297597_1] | -